# Glycine, serine and threonine metabolism - Comamonas testosteroni TK102
KEGG pathway ctes00260
Organism: Comamonas testosteroni TK102 (Prokaryotes > Bacteria > Betaproteobacteria > Comamonas)
Projected from a reference pathway through KEGG orthologs, so not all of it need apply to this organism.
Only part of this genome's gene assignments is listed here.
Class: Metabolism > Amino acid metabolism

Serine is derived from 3-phospho-D-glycerate, an intermediate of glycolysis, and glycine is derived from serine. Threonine is an essential amino acid, which animals cannot synthesize. In bacteria and plants, threonine is derived from aspartate.

## Threonine biosynthesis, aspartate => homoserine => threonine (module M00018, complete in this genome)
Step 1: L-Aspartate => 4-Phospho-L-aspartate. ATP + L-Aspartate <=> ADP + 4-Phospho-L-aspartate (R00480, EC 2.7.2.4). Catalysed by aspartate kinase: O987_06610.
Step 2: 4-Phospho-L-aspartate => L-Aspartate 4-semialdehyde. L-Aspartate 4-semialdehyde + Orthophosphate + NADP+ <=> 4-Phospho-L-aspartate + NADPH + H+ (R02291, EC 1.2.1.11). Catalysed by aspartate-semialdehyde dehydrogenase: O987_05570.
Step 3: L-Aspartate 4-semialdehyde <=> L-Homoserine. L-Homoserine + NAD+ <=> L-Aspartate 4-semialdehyde + NADH + H+ (R01773, EC 1.1.1.3). Catalysed by homoserine dehydrogenase: O987_05665. Alternatively: L-Homoserine + NADP+ <=> L-Aspartate 4-semialdehyde + NADPH + H+ (R01775, EC 1.1.1.3). Catalysed by homoserine dehydrogenase: O987_05665.
Step 4: L-Homoserine => O-Phospho-L-homoserine. ATP + L-Homoserine <=> ADP + O-Phospho-L-homoserine (R01771, EC 2.7.1.39). Catalysed by homoserine kinase type II: O987_05130.
Step 5: O-Phospho-L-homoserine => L-Threonine. O-Phospho-L-homoserine + H2O <=> L-Threonine + Orthophosphate (R01466, EC 4.2.3.1). Catalysed by threonine synthase: O987_05675.

## Serine biosynthesis, glycerate-3P => serine (module M00020, complete in this genome)
Step 1: 3-Phospho-D-glycerate <=> 3-Phosphonooxypyruvate. 3-Phospho-D-glycerate + NAD+ <=> 3-Phosphonooxypyruvate + NADH + H+ (R01513, EC 1.1.1.95). Catalysed by D-3-phosphoglycerate dehydrogenase / 2-oxoglutarate reductase: O987_02820, O987_17290.
Step 2: 3-Phosphonooxypyruvate <=> O-Phospho-L-serine. O-Phospho-L-serine + 2-Oxoglutarate <=> 3-Phosphonooxypyruvate + L-Glutamate (R04173, EC 2.6.1.52). Catalysed by phosphoserine aminotransferase: O987_08855.
Step 3: O-Phospho-L-serine => L-Serine. O-Phospho-L-serine + H2O <=> L-Serine + Orthophosphate (R00582, EC 3.1.3.3). Catalysed by phosphoserine phosphatase: O987_11920.

## Glycine cleavage system (module M00621, complete in this genome)
Step 1: Glycine + Lipoylprotein <=> [Protein]-S8-aminomethyldihydrolipoyllysine + CO2 (R03425, EC 1.4.4.2). Catalysed by glycine cleavage system P protein (glycine dehydrogenase): O987_13280.
Step 2: [Protein]-S8-aminomethyldihydrolipoyllysine + Tetrahydrofolate <=> Dihydrolipoylprotein + 5,10-Methylenetetrahydrofolate + Ammonia (R04125, EC 2.1.2.10). Catalysed by glycine cleavage system T protein (aminomethyltransferase): gcvT (O987_13295).
Step 3: Dihydrolipoylprotein => Lipoylprotein. Dihydrolipoylprotein + NAD+ <=> Lipoylprotein + NADH + H+ (R03815, EC 1.8.1.4). Catalysed by dihydrolipoyl dehydrogenase: O987_13090, O987_13700.
Step 4: From the substrate of step 2: Glycine + Tetrahydrofolate => Ammonia + 5,10-Methylenetetrahydrofolate. Glycine + Tetrahydrofolate + NAD+ <=> 5,10-Methylenetetrahydrofolate + Ammonia + CO2 + NADH + H+ (R01221, EC 1.4.1.27). Catalysed by glycine cleavage system P protein (glycine dehydrogenase): O987_13280; dihydrolipoyl dehydrogenase: O987_13090, O987_13700; glycine cleavage system T protein (aminomethyltransferase): gcvT; glycine cleavage system H protein: O987_13290.

## Further reactions
- Glycine <=> L-Serine. 5,10-Methylenetetrahydrofolate + Glycine + H2O <=> Tetrahydrofolate + L-Serine (R00945, EC 2.1.2.1). Catalysed by glycine hydroxymethyltransferase: O987_19295.
- L-Serine => Pyruvate. L-Serine <=> Pyruvate + Ammonia (R00220, EC 4.3.1.19). Catalysed by threonine dehydratase: O987_00320, O987_03485.
- L-Threonine <=> Glycine. L-Threonine <=> Glycine + Acetaldehyde (R00751, EC 4.1.2.48). Catalysed by threonine aldolase: O987_22605.
- Aminoacetone => Methylglyoxal. Aminoacetone + H2O + Oxygen <=> Methylglyoxal + Ammonia + Hydrogen peroxide (R02529, EC 1.4.3.4). Catalysed by monoamine oxidase: O987_25850.
- Glycine <=> L-Allothreonine. L-Allothreonine <=> Glycine + Acetaldehyde (R06171, EC 4.1.2.48). Catalysed by threonine aldolase: O987_22605.
- L-Threonine => 2-Oxobutanoate. L-Threonine <=> 2-Oxobutanoate + Ammonia (R00996, EC 4.3.1.19). Catalysed by threonine dehydratase: O987_00320, O987_03485.
- L-Serine <=> D-Serine (R00589, EC 5.1.1.10). Catalysed by amino-acid racemase: O987_22840.
- D-Serine <=> Pyruvate. D-Serine <=> Pyruvate + Ammonia (R00221, EC 4.3.1.18). Catalysed by D-serine dehydratase: O987_25975.
- L-Serine => Phosphatidylserine. CDP-diacylglycerol + L-Serine <=> CMP + Phosphatidylserine (R01800, EC 2.7.8.8). Catalysed by CDP-diacylglycerol---serine O-phosphatidyltransferase: O987_10440.
- L-Serine => L-Tryptophan. L-Serine + Indoleglycerol phosphate <=> L-Tryptophan + D-Glyceraldehyde 3-phosphate + H2O (R02722, EC 4.2.1.20). Catalysed by tryptophan synthase alpha chain: trpA (O987_05545).
- D-Glycerate <=> Hydroxypyruvate. D-Glycerate + NAD+ <=> Hydroxypyruvate + NADH + H+ (R01388, EC 1.1.1.81). Catalysed by glyoxylate/hydroxypyruvate/2-ketogluconate reductase: O987_08800.
- D-Glycerate <=> Hydroxypyruvate. D-Glycerate + NADP+ <=> Hydroxypyruvate + NADPH + H+ (R01392, EC 1.1.1.79, 1.1.1.81). Catalysed by glyoxylate/hydroxypyruvate/2-ketogluconate reductase: O987_08800.
- D-Glycerate => 2-Phospho-D-glycerate. D-Glycerate + ATP <=> 2-Phospho-D-glycerate + ADP (R08572, EC 2.7.1.165). Catalysed by glycerate 2-kinase: O987_21645.
- 2-Phospho-D-glycerate <=> 3-Phospho-D-glycerate (R01518, EC 5.4.2.11). Catalysed by 2,3-bisphosphoglycerate-dependent phosphoglycerate mutase: gpmA (O987_23435); 2,3-bisphosphoglycerate-dependent phosphoglycerate mutase: O987_25445.

## Modules complete in this genome
- Serine biosynthesis, glycerate-3P => serine (M00020)
- Threonine biosynthesis, aspartate => homoserine => threonine (M00018)
- Glycine cleavage system (M00621)
